Nucleotide metabolism > deoxynucleotides > salvage pathway > multisubstrate deoxyribonucleoside kinase (TK2)
Daucus carota, MapMan bin assignment (PLAZA 5.0)

Identifier: 6.3.2.2
Parent bin: Nucleotide metabolism > deoxynucleotides > salvage pathway

Genes assigned to this bin (2):
- DCAR_001082
- DCAR_011525
